MapMan bin: Redox homeostasis > thiol-based redox regulation > thioredoxin reductase activities > ferredoxin-dependent thioredoxin reductase (FTR) complex
Species: Solanum lycopersicum
Database: MapMan bin assignment (MapMan store resource 539)
Identifier: 10.4.1.2
Parent bin: Redox homeostasis > thiol-based redox regulation > thioredoxin reductase activities
Child terms with annotated genes: Redox homeostasis > thiol-based redox regulation > thioredoxin reductase activities > ferredoxin-dependent thioredoxin reductase (FTR) complex > subunit alpha (1); Redox homeostasis > thiol-based redox regulation > thioredoxin reductase activities > ferredoxin-dependent thioredoxin reductase (FTR) complex > subunit beta (1)

Redox homeostasis > thiol-based redox regulation > thioredoxin reductase activities > ferredoxin-dependent thioredoxin reductase (FTR) complex > subunit alpha (1):
LOC101251324

Redox homeostasis > thiol-based redox regulation > thioredoxin reductase activities > ferredoxin-dependent thioredoxin reductase (FTR) complex > subunit beta (1):
- LOC101268336 (ferredoxin-thioredoxin reductase catalytic chain, chloroplastic)
